Organism: Panicum hallii
Source: MapMan bin assignment (PLAZA 5.0)

Transcription factor (2):
Pahal.3G069100, Pahal.5G537300

MapMan bin: Nutrient uptake > nitrogen assimilation > nitrate uptake system > nitrate-CPK-NLP signalling network
Identifier: 25.1.2.4
Parent bin: Nutrient uptake > nitrogen assimilation > nitrate uptake system
Child terms with annotated genes: Nutrient uptake > nitrogen assimilation > nitrate uptake system > nitrate-CPK-NLP signalling network > transcription factor (NLP6/7) (2)
